EMBL GEMs Roseovarius nanhaiticus DSM 29590: Methionine Metabolism
Organism: Roseovarius nanhaiticus DSM 29590
17 reactions and 16 genes.
The model file names no subsystems; reactions are grouped by the subsystem or pathway that their identifiers have in BiGG, VMH, KEGG or MetaCyc, so a group may be only a fragment of its pathway.

reaction | equation | compartment | EC | gene rule | PMID
Homoserine O trans acetylase | Acetyl-CoA + L-Homoserine ⇌ CoA + O Acetyl L homoserine | cytosol | 2.3.1.31 | WP_076534901.1 or WP_076535182.1 | -
O acetylhomoserine  thiol  lyase | Hydrogen sulfide + O Acetyl L homoserine → Acetate + H+ + L-Homocysteine | cytosol | 2.5.1.49 | WP_076534901.1 | -
Adenosylhomocysteinase | S-Adenosyl-L-homocysteine + H2O ⇌ Adenosine + L-Homocysteine | cytosol | 3.3.1.1 | WP_076530064.1 | -
Homocysteine S-methyltransferase | S-Adenosyl-L-methionine + L-Homocysteine → S-Adenosyl-L-homocysteine + H+ + L-Methionine | cytosol | 2.1.1.10 | WP_076531126.1 | -
Cytosine 5 methyltransferase | S-Adenosyl-L-methionine + Cytosine ⇌ S-Adenosyl-L-homocysteine + H+ + 5-Methylcytosine | cytosol | 2.1.1.37 | - | -
Methionine adenosyltransferase | ATP + H2O + L-Methionine → S-Adenosyl-L-methionine + Phosphate + Diphosphate | cytosol | 2.5.1.6 | WP_076532604.1 | -
Methionine oxidation (spontaneous) | Hydrogen peroxide + L-Methionine → H2O + L-Methionine Sulfoxide | cytosol | - | none (spontaneous) | -
L-methionine-S-oxide reductase | L-Methionine Sulfoxide + Reduced thioredoxin → H2O + L-Methionine + Oxidized thioredoxin | cytosol | 1.8.4.14 | WP_076530214.1 or WP_076530216.1 or (WP_076530283.1 and WP_076535658.1) | -
Methionine oxidation 2 (spontaneous) | Hydrogen peroxide + L-Methionine → H2O + L-methionine-R-sulfoxide | cytosol | - | none (spontaneous) | -
L-methionine-R-sulfoxide reductase | L-methionine-R-sulfoxide + Reduced thioredoxin → H2O + L-Methionine + Oxidized thioredoxin | cytosol | 1.8.4.14 | WP_076530216.1 or (WP_076530283.1 and WP_076532475.1) or (WP_076532475.1 and WP_076535327.1) | -
Methionine synthase | 5-Methyltetrahydrofolate + L-Homocysteine → H+ + L-Methionine + 5,6,7,8-Tetrahydrofolate | cytosol | 2.1.1.13 | WP_076532813.1 or WP_076534991.1 | -
Homoserine O-succinyltransferase | L-Homoserine + Succinyl-CoA → CoA + O-Succinyl-L-homoserine | cytosol | 2.3.1.46 | WP_076535182.1 | -
O-succinylhomoserine lyase (L-cysteine) | L-Cysteine + O-Succinyl-L-homoserine → L-Cystathionine + H+ + Succinate | cytosol | 2.5.1.48 | WP_076534901.1 or (WP_076533233.1 and WP_076534037.1) | -
Cystathionine g lyase | L-Cystathionine + H2O → 2-Oxobutanoate + L-Cysteine + Ammonium | cytosol | 4.4.1.1 | WP_076534037.1 | -
Cystathionine b-lyase | L-Cystathionine + H2O → L-Homocysteine + Ammonium + Pyruvate | cytosol | 4.4.1.8 | WP_076532172.1 or WP_076534901.1 | -
O-succinylhomoserine lyase (H2S) | Hydrogen sulfide + O-Succinyl-L-homoserine → H+ + L-Homocysteine + Succinate | cytosol | 2.5.1.48 | WP_076534901.1 | -
O succinylhomoserine lyase  elimination   reversible | H2O + O-Succinyl-L-homoserine → 2-Oxobutanoate + H+ + Ammonium + Succinate | cytosol | 4.2.99.9 | WP_076533233.1 and WP_076534037.1 | -